AGORA2 Coprococcus eutactus ERR1203946: Alanine and aspartate metabolism
Organism: Coprococcus eutactus ERR1203946
6 reactions and 7 genes.

1. Alanine Racemase, EC 5.1.1.1
   L-alanine ⇌ D-alanine  (cytosol)
   Genes: ERR1203946.contigs.RAST.CDS.1187 or ERR1203946.contigs.RAST.CDS.2323

2. D-alanine--D-alanine ligase (EC 6.3.2.4)
   2 D-alanine + ATP → ADP + D-Alanyl-D-alanine + H+ + phosphate  (cytosol)

3. Argininosuccinate Synthase, EC 6.3.4.5
   L-aspartate + ATP + L-citrulline → AMP + N(omega)-(L-Arginino)succinate + H+ + Diphosphate  (cytosol)
   Genes: ERR1203946.contigs.RAST.CDS.1532

4. Argininosuccinate Lyase, EC 4.3.2.1
   N(omega)-(L-Arginino)succinate ⇌ L-arginine + Fumarate  (cytosol)
   Genes: ERR1203946.contigs.RAST.CDS.2771

5. Asparagine Synthase (Glutamine-Hydrolysing), EC 6.3.5.4
   L-aspartate + ATP + L-glutamine + H2O → AMP + L-asparagine + L-glutamate + H+ + Diphosphate  (cytosol)
   Genes: ERR1203946.contigs.RAST.CDS.2699

6. Aspartate Transaminase, EC 2.6.1.1
   2-Oxoglutarate + L-aspartate ⇌ L-glutamate + Oxaloacetate  (cytosol)
   Genes: ERR1203946.contigs.RAST.CDS.2150 or ERR1203946.contigs.RAST.CDS.2302